# Protein homeostasis > ubiquitin-proteasome system > ubiquitin-fold protein conjugation > Cullin-based ubiquitylation complexes > CUL4-DDB1 E3 ubiquitin ligase complexes > substrate adaptor activities > COP1-SPA substrate adaptor subcomplex > regulator component SPA

Organism: Elaeis guineensis
Source: MapMan bin assignment (PLAZA 5.0)

Genes assigned to this bin (4):
p5.00_sc00059_p0073, p5.00_sc00018_p0078, p5.00_sc00126_p0059, p5.00_sc00310_p0008

Identifier: 19.2.2.8.3.4.4.2
Parent bin: Protein homeostasis > ubiquitin-proteasome system > ubiquitin-fold protein conjugation > Cullin-based ubiquitylation complexes > CUL4-DDB1 E3 ubiquitin ligase complexes > substrate adaptor activities > COP1-SPA substrate adaptor subcomplex
